D-alanine biosynthesis in Eshraghiella crossota DSM 2876

Class: Amino-acid biosynthesis. Proteins placed by automatic annotation (unreviewed entries).

Sub-pathway: D-alanine from L-alanine
Step 1 of 1: alanine racemase (EC 5.1.1.1). Genes: alr (BUTYVIB_00358, D4RX07)
  L-alanine = D-alanine [RHEA:20249]
